Pentose phosphate pathway in Ventosimonas gracilis CV58
Subsystem of EMBL GEMs Ventosimonas gracilis CV58, a genome-scale metabolic model of Ventosimonas gracilis CV58. It holds 7 reactions and 5 genes.
The model file names no subsystems; reactions are grouped by the subsystem or pathway that their identifiers have in BiGG, VMH, KEGG or MetaCyc, so a group may be only a fragment of its pathway.

1. 6-phosphogluconate dehydratase, EC 4.2.1.12
   6-Phospho-D-gluconate => 2-Dehydro-3-deoxy-D-gluconate 6-phosphate + H2O  (cytosol)

2. 2-dehydro-3-deoxy-phosphogluconate aldolase, EC 4.1.2.55
   2-Dehydro-3-deoxy-D-gluconate 6-phosphate => Glyceraldehyde 3-phosphate + Pyruvate  (cytosol)
   Genes: WP_068388959.1

3. Transaldolase, EC 2.2.1.2
   Glyceraldehyde 3-phosphate + Sedoheptulose 7-phosphate <=> D-Erythrose 4-phosphate + D-Fructose 6-phosphate  (cytosol)
   Genes: WP_068386400.1

4. Transketolase, EC 2.2.1.1
   D-Erythrose 4-phosphate + D-Xylulose 5-phosphate <=> D-Fructose 6-phosphate + Glyceraldehyde 3-phosphate  (cytosol)
   Genes: WP_068392799.1

5. Transketolase, EC 2.2.1.1
   Alpha-D-Ribose 5-phosphate + D-Xylulose 5-phosphate <=> Glyceraldehyde 3-phosphate + Sedoheptulose 7-phosphate  (cytosol)
   Genes: WP_068392799.1

6. Ribose-5-phosphate isomerase, EC 5.3.1.6
   Alpha-D-Ribose 5-phosphate <=> D-Ribulose 5-phosphate  (cytosol)
   Genes: WP_068391901.1

7. Ribulose 5-phosphate 3-epimerase, EC 5.1.3.1
   D-Ribulose 5-phosphate <=> D-Xylulose 5-phosphate  (cytosol)
   Genes: WP_068390966.1

Genes: WP_068388959.1, WP_068390966.1, WP_068391901.1, WP_068386400.1, WP_068392799.1